Ligand: K4BUP6
Organism: Solanum lycopersicum

Receptors in cell-cell communication lists:
1. K4CMT6: listed by PlantPhoneDB; from orthologs